Organism: Vaccinium macrocarpon
Source: MapMan bin assignment (PLAZA 5.0)

Genes assigned to this bin (3):
- vmacro13334
- vmacro20968
- vmacro06803

MapMan bin: Cell cycle organisation > organelle division > mitochondrion and peroxisome division > peroxisomal fission factor (PEX11)
Identifier: 13.6.2.5
Parent bin: Cell cycle organisation > organelle division > mitochondrion and peroxisome division
